Organism: Neolewinella agarilytica. Proteins placed by automatic annotation (unreviewed entries).

Member: cysteine desulfurase (EC 2.8.1.7). Genes: iscS (SAMN05444359_10632, A0A1H9DJN1)
  (sulfur carrier)-H + L-cysteine = (sulfur carrier)-SH + L-alanine [RHEA:43892]

Pathway: iron-sulfur cluster biosynthesis (cofactor biosynthesis) in Neolewinella agarilytica.
